Lipid metabolism > fatty acid biosynthesis > plastidial fatty acid synthase (ptFAS) system > enoyl-ACP reductase (ER)
Quercus lobata, MapMan bin assignment (PLAZA 5.0)

Identifier: 5.1.4.5
Parent bin: Lipid metabolism > fatty acid biosynthesis > plastidial fatty acid synthase (ptFAS) system

Genes assigned to this bin (3):
- LOC115954053 (enoyl-[acyl-carrier-protein] reductase [NADH] 1, chloroplastic-like)
- QL01p009620
- QL01p009166
